Cell cycle organisation > cell cycle control > cyclin-dependent regulation
Arabidopsis thaliana, MapMan bin assignment (PLAZA 5.0)

Identifier: 13.1.1
Parent bin: Cell cycle organisation > cell cycle control
Child terms with annotated genes: Cell cycle organisation > cell cycle control > cyclin-dependent regulation > cyclin activities (50); Cell cycle organisation > cell cycle control > cyclin-dependent regulation > cyclin-dependent protein kinase complex (16); Cell cycle organisation > cell cycle control > cyclin-dependent regulation > cyclin-dependent protein kinase inhibitor activities (22)

Cell cycle organisation > cell cycle control > cyclin-dependent regulation > cyclin activities (50):
CYCB2;1 CYCP4;2 cycp3;1 CYCB2;4 CYCP2;1 CYCT1;3 CYCJ18 AT2G23370 CYCA3;4 SDS CYCD4;1 CYCT1;1 CYCB1;3 CYCH;1 AT3G05327 CYCP1;1 CYC1BAT AT5G48640 AT5G45190 CYCB2;3 CYCA1;1 CYCB3;1 CYCT1;4 CYCP4;3 CYCD2;1
CYC3B CYCA2;3 CYCA3;1 CYCB2;2 RCY1 CYCA2;4 CYCD3;2 CYCD7;1 CYCA3;3 AT5G48630 CYCP4;1 CYCD6;1 CYCD5;1 CYCA3;2 CYCA1;2 CYCB1;4 CYCB1;1 CYCD1;1 CYCP3;2 CYCD3;1 CYCA2;1 AT4G34090 CYCD4;2 CYCD3;3 CYCT1;2

Cell cycle organisation > cell cycle control > cyclin-dependent regulation > cyclin-dependent protein kinase complex (16):
CAK4, CDKD1;1, CKS2, CDKB2;1, CDKB2;2, CDC2, CDKC;1, CDKD1;3, CDKE;1, CDKC2, AT5G63370, CDKB1;2, AT1G67580, CDKB1;1, CKS1, CAK1AT

Cell cycle organisation > cell cycle control > cyclin-dependent regulation > cyclin-dependent protein kinase inhibitor activities (22):
AT1G07500, AT1G08035, AT1G08180, AT1G10690, AT1G51355, AT1G60783, AT2G28330, AT2G28870, AT2G32710, AT2G37610, AT3G20898, AT3G27630, AT5G02220, AT5G02420, AT5G40460, ICK1, ICK3, ICK5, ICK6, KRP6, LGO, SIM
